Pathway: Polyketide sugar unit biosynthesis - Eubacterium eligens
KEGG pathway eel00523
Organism: Eubacterium eligens (Prokaryotes > Bacteria > Clostridia > Lachnospira)
Genes are placed on KEGG's reference pathway by orthology. The organism may not use every step.
Class: Metabolism > Metabolism of terpenoids and polyketides

## dTDP-L-Rha biosynthesis, Glc-1P => dTDP-L-Rha (module M00793, complete in this genome)
1. D-Glucose 1-phosphate => dTDP-glucose. dTTP + D-Glucose 1-phosphate <=> Diphosphate + dTDP-glucose (R02328, EC 2.7.7.24). Catalysed by glucose-1-phosphate thymidylyltransferase: EUBELI_00087.
2. dTDP-glucose => dTDP-4-oxo-6-deoxy-D-glucose. dTDP-glucose <=> dTDP-4-oxo-6-deoxy-D-glucose + H2O (R06513, EC 4.2.1.46). Catalysed by dTDP-glucose 4,6-dehydratase: EUBELI_00086.
3. dTDP-4-oxo-6-deoxy-D-glucose <=> dTDP-4-dehydro-beta-L-rhamnose (R06514, EC 5.1.3.13). Catalysed by dTDP-4-dehydrorhamnose 3,5-epimerase: EUBELI_00084.
4. dTDP-4-dehydro-beta-L-rhamnose => dTDP-L-rhamnose. dTDP-L-rhamnose + NADP+ <=> dTDP-4-dehydro-beta-L-rhamnose + NADPH + H+ (R02777, EC 1.1.1.133). Catalysed by dTDP-4-dehydrorhamnose reductase: EUBELI_00085.

## Compounds on the reference map, across all species
D-Glucose 1-phosphate; dTDP-4-dehydro-beta-L-rhamnose; dTDP-glucose; dTDP-6-deoxy-beta-L-talose; dTDP-L-rhamnose; dTDP-4-amino-4,6-dideoxy-D-glucose; dTDP-D-glucuronate; dTDP-3,4-dioxo-2,6-dideoxy-D-glucose; dTDP-D-fucose; dTDP-4-dimethylamino-4,6-dideoxy-5-C-methyl-D-allose; dTDP-4-oxo-5-C-methyl-L-rhamnose; dTDP-4-amino-4,6-dideoxy-5-C-methyl-D-allose; dTDP-4-oxo-6-deoxy-D-glucose; dTDP-3-oxo-6-deoxy-D-glucose; dTDP-3-oxo-4,6-dideoxy-D-glucose; dTDP-3-amino-3,4,6-trideoxy-D-glucose; dTDP-D-desosamine; dTDP-6-deoxy-D-allose; dTDP-3-methyl-4-oxo-2,6-dideoxy-L-allose; dTDP-L-mycarose; Maltol; dTDP-L-megosamine; dTDP-L-olivose; dTDP-L-oleandrose; dTDP-4-oxo-2,6-dideoxy-D-glucose; dTDP-3-amino-3,6-dideoxy-D-glucose; dTDP-4-oxo-6-deoxy-D-allose; dTDP-4-oxo-2,6-dideoxy-L-mannose; dTDP-4-oxo-2,6-dideoxy-D-allose; dTDP-D-mycaminose; dTDP-3-amino-2,3,6-trideoxy-4-keto-D-glucose; dTDP-5-dimethyl-L-lyxose; dTDP-3-oxo-2,6-dideoxy-D-glucose; dTDP-2,6-dideoxy-D-kanosamine; dTDP-D-angolosamine; dTDP-4-oxo-2,3,6-trideoxy-D-glucose; dTDP-4-amino-2,3,4,6-tetradeoxy-D-glucose; dTDP-D-forosamine; dTDP-3-methyl-4-oxo-2,6-dideoxy-D-glucose; dTDP-3-amino-3,6-dideoxy-alpha-D-galactopyranose; dTDP-3-dimethylamino-3,6-dideoxy-alpha-D-galactopyranose; dTDP-3-dehydro-6-deoxy-alpha-D-galactopyranose; dTDP-3-acetamido-3,6-dideoxy-alpha-D-galactopyranose; dTDP-alpha-D-fucofuranose; dTDP-3-O-methyl-4-oxo-2,6-dideoxy-L-mannose; dTDP-3-N,N-dimethylamino-2,3,6-trideoxy-4-keto-D-glucose; dTDP-3-N,N-dimethylamino-4-oxo-2,3,6-trideoxy-L-allose; dTDP-4-hydroxyamino-4,6-dideoxy-alpha-D-glucose; dTDP-4-deoxy-4-thio-alpha-D-digitoxose; dTDP-3-O-methyl-beta-L-rhamnose; dTDP-4-oxo-alpha-D-xylose; dTDP-4-oxo-2-deoxy-alpha-D-pentos-2-ene; dTDP-4-oxo-2-deoxy-beta-L-xylose; dTDP-4-amino-2,4-dideoxy-beta-L-xylose; dTDP-4-methylamino-2,4-dideoxy-beta-L-xylose; dTDP-4-ethylamino-3-O-methyl-2,4-dideoxy-L-threo-pentopyranose; dTDP-3-methyl-4-oxo-alpha-D-ribopyranose; dTDP-madurosamine

## Modules complete in this genome
dTDP-L-Rha biosynthesis, Glc-1P => dTDP-L-Rha (M00793)

## Related pathways
Novobiocin biosynthesis; Amino sugar and nucleotide sugar metabolism; Streptomycin biosynthesis
